Cobalamin transport and metabolism - Streptomonospora litoralis
KEGG pathway strr04980
Organism: Streptomonospora litoralis (Prokaryotes > Bacteria > Actinomycetota > Streptomonospora)
Projected from a reference pathway through KEGG orthologs, so not all of it need apply to this organism.
Class: Organismal Systems > Digestive system

## Interactions and regulation (reference wiring, genes placed by orthology)
EKD16_05310 [MMAB] activates Cob(II)alamin by binding.
Cobamide coenzyme activates mutA/mutB.
Cobamide coenzyme binds EKD16_05375 [MMAA].
EKD16_05375 [MMAA] binds mutA/mutB.

## Genes
metH (EKD16_14100): Methionine synthase [K00548; EC 2.1.1.13]
EKD16_05310: Cob(I)yrinic acid a,c-diamide adenosyltransferase [K00798; EC 2.5.1.17]
mutA (EKD16_01465): Methylmalonyl-CoA mutase small subunit [K01847; EC 5.4.99.2]
mutB (EKD16_01475): Methylmalonyl-CoA mutase large subunit [K01847; EC 5.4.99.2]
EKD16_05375: putative GTPase [K07588; EC 3.6.5.-]
